Organism: Triticum turgidum
Source: MapMan bin assignment (PLAZA 5.0)

Genes assigned to this bin (4):
TRITD1Av1G228250, TRITD1Bv1G226210, TRITD7Av1G252720, TRITD7Bv1G202170

MapMan bin: Protein biosynthesis > translation initiation > eIF2A-eIF5B initiator tRNA carrier complex > Met-tRNA positioning component eIF5B
Identifier: 17.4.3.2
Parent bin: Protein biosynthesis > translation initiation > eIF2A-eIF5B initiator tRNA carrier complex
